Flagellar assembly - Providencia sp. TYF-12
KEGG pathway prov02040
Organism: Providencia sp. TYF-12 (Prokaryotes > Bacteria > Enterobacteria > Providencia)
Genes are placed on KEGG's reference pathway by orthology. The organism may not use every step.
Only part of this genome's gene assignments is listed here.
Class: Cellular Processes > Cell motility

Genes:
- flgB (ABE954_13785): flagellar basal-body rod protein FlgB [K02387]
- flgC (ABE954_13780): flagellar basal-body rod protein FlgC [K02388]
- flgG (ABE954_13760): flagellar basal-body rod protein FlgG [K02392]
- flgK (ABE954_13740): flagellar hook-associated protein 1 [K02396]
- flgM (ABE954_13795): negative regulator of flagellin synthesis FlgM [K02398]
- flhA (ABE954_13805): flagellar biosynthesis protein FlhA [K02400]
- flhB (ABE954_13810): flagellar biosynthesis protein FlhB [K02401]
- fliD (ABE954_13575): flagellar hook-associated protein 2 [K02407]
- fliE (ABE954_13635): flagellar hook-basal body complex protein FliE [K02408]
- fliF (ABE954_13640): flagellar M-ring protein FliF [K02409]
- fliG (ABE954_13645): flagellar motor switch protein FliG [K02410]
- fliI (ABE954_13655): flagellum-specific ATP synthase [K02412; EC 7.4.2.8]
- fliM (ABE954_13675): flagellar motor switch protein FliM [K02416]
- fliP (ABE954_13690): flagellar biosynthesis protein FliP [K02419]
- fliT (ABE954_13585): flagellar protein FliT [K02423]
- motA (ABE954_13880): chemotaxis protein MotA [K02556]
- rpoD (ABE954_17595): RNA polymerase primary sigma factor [K03086]
- rpoN (ABE954_18420): RNA polymerase sigma-54 factor [K03092]
